Thiamine diphosphate biosynthesis in Nocardia ignorata

Class: Cofactor biosynthesis. Proteins placed by automatic annotation (unreviewed entries).

Sub-pathway: 4-amino-2-methyl-5-diphosphomethylpyrimidine from 5-amino-1-(5-phospho-D-ribosyl)imidazole
Step 2 of 3: hydroxymethylpyrimidine kinase (EC 2.7.1.49); phosphooxymethylpyrimidine kinase (EC 2.7.4.7). Genes: DFR75_1012091 (A0A4R6PWJ5)
  4-amino-5-hydroxymethyl-2-methylpyrimidine + ATP = 4-amino-2-methyl-5-(phosphooxymethyl)pyrimidine + ADP + H(+) [RHEA:23096]
  4-amino-2-methyl-5-(phosphooxymethyl)pyrimidine + ATP = 4-amino-2-methyl-5-(diphosphooxymethyl)pyrimidine + ADP [RHEA:19893]

Sub-pathway: thiamine phosphate from 4-amino-2-methyl-5-diphosphomethylpyrimidine and 4-methyl-5-(2-phosphoethyl)-thiazole
Step 1 of 1: thiamine phosphate synthase (EC 2.5.1.3). Genes: thiE (DFR75_1012108, A0A4V3CQP5)
  4-methyl-5-(2-phosphooxyethyl)-thiazole + 4-amino-2-methyl-5-(diphosphooxymethyl)pyrimidine + H(+) = thiamine phosphate + diphosphate [RHEA:22328]
  2-(2-carboxy-4-methylthiazol-5-yl)ethyl phosphate + 4-amino-2-methyl-5-(diphosphooxymethyl)pyrimidine + 2 H(+) = thiamine phosphate + CO2 + diphosphate [RHEA:47848]
  2-[(2R,5Z)-2-carboxy-4-methylthiazol-5(2H)-ylidene]ethyl phosphate + 4-amino-2-methyl-5-(diphosphooxymethyl)pyrimidine + 2 H(+) = thiamine phosphate + CO2 + diphosphate [RHEA:47844]

Sub-pathway: thiamine diphosphate from thiamine phosphate
Step 1 of 1: thiamine-phosphate kinase (EC 2.7.4.16). Genes: thiL (DFR75_101899, A0A4R6PWH8)
  thiamine phosphate + ATP = thiamine diphosphate + ADP [RHEA:15913]

Not placed at a step:
Member: glycine oxidase (EC 1.4.3.19). Genes: DFR75_1012107 (A0A4R6PVT4)
  glycine + O2 + H2O = glyoxylate + H2O2 + NH4(+) [RHEA:11532]
Member: phosphomethylpyrimidine synthase (EC 4.1.99.17). Genes: thiC (DFR75_1012072, A0A4R6PX50)
  5-amino-1-(5-phospho-beta-D-ribosyl)imidazole + S-adenosyl-L-methionine = 4-amino-2-methyl-5-(phosphooxymethyl)pyrimidine + CO + 5'-deoxyadenosine + formate + L-methionine + 3 H(+) [RHEA:24840]
Member: thiazole synthase (EC 2.8.1.10). Genes: thiG (DFR75_1012105, A0A4R6PZC7)
  [ThiS sulfur-carrier protein]-C-terminal-Gly-aminoethanethioate + 2-iminoacetate + 1-deoxy-D-xylulose 5-phosphate = [ThiS sulfur-carrier protein]-C-terminal Gly-Gly + 2-[(2R,5Z)-2-carboxy-4-methylthiazol-5(2H)-ylidene]ethyl phosphate + 2 H2O + H(+) [RHEA:26297]
